L-phenylalanine degradation in Sphingopyxis alaskensis RB2256

Class: Amino-acid degradation. Proteins placed by automatic annotation (unreviewed entries).

Sub-pathway: acetoacetate and fumarate from L-phenylalanine
Step 1 of 6: phenylalanine 4-monooxygenase (EC 1.14.16.1). Genes: Sala_1392 (Q1GTB6), Sala_0553 (Q1GVP8)
  (6R)-L-erythro-5,6,7,8-tetrahydrobiopterin + L-phenylalanine + O2 = (4aS,6R)-4a-hydroxy-L-erythro-5,6,7,8-tetrahydrobiopterin + L-tyrosine [RHEA:20273]
